One subsystem of Lelliottia_amnigena_S16_bc16__testmultiplegenomes_RAST_fbamodel_SEED_model (TheMEMOLab/SalmonMicrobialGenomeAtlas_SMGA), a genome-scale metabolic model of Lelliottia amnigena: 13 reactions and 11 genes.
The model file names no subsystems; reactions are grouped by the subsystem or pathway that their identifiers have in BiGG, VMH, KEGG or MetaCyc, so a group may be only a fragment of its pathway.

1. D-Fructose 1-phosphate D-glyceraldehyde-3-phosphate-lyase, EC 4.1.2.13
   D-fructose-1-phosphate ⇌ Glycerone-phosphate + D-Glyceraldehyde  (cytosol_0)
   Genes: Lelliottia_amnigena_S16_bc16__testmultiplegenomes.RAST.CDS.3307

2. L-Rhamnulose-1-phosphate lactaldehyde-lyase, EC 4.1.2.19
   L-Rhamnulose 1-phosphate ⇌ Glycerone-phosphate + L-Lactaldehyde  (cytosol_0)
   Genes: Lelliottia_amnigena_S16_bc16__testmultiplegenomes.RAST.CDS.2491

3. Protein-N(pai)-phosphohistidine:sugar N(pai)-phosphotransferase, EC 2.7.1.69
   L-Sorbose + Protein N-pros-phosphohistidine ⇌ L-Sorbose 1P + Protein histidine  (cytosol_0)
   Genes: Lelliottia_amnigena_S16_bc16__testmultiplegenomes.RAST.CDS.4498

4. ATP:D-fructose-1-phosphate 6-phosphotransferase, EC 2.7.1.56
   ATP + D-fructose-1-phosphate → ADP + H+ + D-fructose-1,6-bisphosphate  (cytosol_0)
   Genes: Lelliottia_amnigena_S16_bc16__testmultiplegenomes.RAST.CDS.4013

5. GDP-L-fucose:NADP+ 4-oxidoreductase (3,5-epimerizing), EC 1.1.1.271
   NADP + GDP-L-fucose ⇌ NADPH + H+ + GDP-4-dehydro-D-rhamnose  (cytosol_0)
   Genes: Lelliottia_amnigena_S16_bc16__testmultiplegenomes.RAST.CDS.4151

6. L-Rhamnose ketol-isomerase, EC 5.3.1.14
   L-Rhamnose ⇌ L-Rhamnulose  (cytosol_0)
   Genes: Lelliottia_amnigena_S16_bc16__testmultiplegenomes.RAST.CDS.2492

7. ATP:L-rhamnulose 1-phosphotransferase, EC 2.7.1.5
   ATP + L-Rhamnulose → ADP + H+ + L-Rhamnulose 1-phosphate  (cytosol_0)
   Genes: Lelliottia_amnigena_S16_bc16__testmultiplegenomes.RAST.CDS.2493

8. L-Rhamnose ketol-isomerase, EC 5.3.1.14
   beta-L-Rhamnose ⇌ L-Rhamnulose  (cytosol_0)
   Genes: Lelliottia_amnigena_S16_bc16__testmultiplegenomes.RAST.CDS.2492

9. L-Rhamnose ketol-isomerase, EC 5.3.1.14
   alpha-L-Rhamnose ⇌ L-Rhamnulose  (cytosol_0)
   Genes: Lelliottia_amnigena_S16_bc16__testmultiplegenomes.RAST.CDS.2492

10. D-Mannose 6-phosphate 1,6-phosphomutase, EC 5.4.2.8
   D-mannose-6-phosphate ⇌ D-Mannose1-phosphate  (cytosol_0)
   Genes: Lelliottia_amnigena_S16_bc16__testmultiplegenomes.RAST.CDS.4156

11. GDP mannose mannophosphohydrolase, EC 3.6.1.-, 3.6.1.21
   H2O + GDP-mannose ⇌ 2 H+ + GMP + D-Mannose1-phosphate  (cytosol_0)
   Genes: Lelliottia_amnigena_S16_bc16__testmultiplegenomes.RAST.CDS.3789

12. GDP:D-mannose-1-phosphate guanylyltransferase, EC 2.7.7.22
   GDP + D-Mannose1-phosphate → Phosphate + GDP-mannose  (cytosol_0)
   Genes: Lelliottia_amnigena_S16_bc16__testmultiplegenomes.RAST.CDS.4155

13. GDP mannose 4 6 hydro lyase GDP 4 dehydro 6 deoxy D mannose forming, EC 4.2.1.47
   GDP-mannose → H2O + GDP-4-dehydro-D-rhamnose  (cytosol_0)
   Genes: Lelliottia_amnigena_S16_bc16__testmultiplegenomes.RAST.CDS.4150

Genes: Lelliottia_amnigena_S16_bc16__testmultiplegenomes.RAST.CDS.3307, Lelliottia_amnigena_S16_bc16__testmultiplegenomes.RAST.CDS.4150, Lelliottia_amnigena_S16_bc16__testmultiplegenomes.RAST.CDS.4498, Lelliottia_amnigena_S16_bc16__testmultiplegenomes.RAST.CDS.4013, Lelliottia_amnigena_S16_bc16__testmultiplegenomes.RAST.CDS.2493, Lelliottia_amnigena_S16_bc16__testmultiplegenomes.RAST.CDS.3789, Lelliottia_amnigena_S16_bc16__testmultiplegenomes.RAST.CDS.4155, Lelliottia_amnigena_S16_bc16__testmultiplegenomes.RAST.CDS.4151, Lelliottia_amnigena_S16_bc16__testmultiplegenomes.RAST.CDS.2492, Lelliottia_amnigena_S16_bc16__testmultiplegenomes.RAST.CDS.2491, Lelliottia_amnigena_S16_bc16__testmultiplegenomes.RAST.CDS.4156

Subsystem: Fructose and mannose metabolism